Organism: Novosphingobium aromaticivorans DSM 12444. Proteins placed by automatic annotation (unreviewed entries).

Sub-pathway: (S)-malate from isocitrate
Step 2 of 2: malate synthase (EC 2.3.3.9). Genes: glcB (Saro_0885, Q2G9Z3)
  glyoxylate + acetyl-CoA + H2O = (S)-malate + CoA + H(+) [RHEA:18181]

Pathway: glyoxylate cycle (carbohydrate metabolism) in Novosphingobium aromaticivorans DSM 12444.
